EMBL GEMs Micromonospora rhizosphaerae DSM 45431: Nucleotide Metabolism
Organism: Micromonospora rhizosphaerae DSM 45431
3 reactions and 4 genes.
The model file names no subsystems; reactions are grouped by the subsystem or pathway that their identifiers have in BiGG, VMH, KEGG or MetaCyc, so a group may be only a fragment of its pathway.

1. Adenylate kinase (Inorganic triphosphate), EC 2.7.4.3
   AMP + Inorganic triphosphate <=> ADP + Diphosphate  (cytosol)
   Genes: WP_091335626.1

2. CTP synthase  NH3, EC 6.3.4.2
   ATP + Ammonium + UTP => ADP + CTP + 2 H+ + Phosphate  (cytosol)
   Genes: WP_091338090.1 or WP_091341766.1

3. 5-Methylcytosine aminohydrolase, EC 3.5.4.1
   H+ + H2O + 5-Methylcytosine <=> Ammonium + Thymine  (cytosol)
   Genes: WP_091336487.1

Genes: WP_091335626.1, WP_091338090.1, WP_091341766.1, WP_091336487.1